Organism: Solanum lycopersicum
Source: MapMan bin assignment (MapMan store resource 539)

Genes assigned to this bin (2):
- LOC101247022 (uncharacterized LOC101247022)
- LOC101259518 (uncharacterized LOC101259518)

MapMan bin: RNA processing > pre-RNA splicing > U2-type-intron-specific major spliceosome > U1 small nuclear ribonucleoprotein particle (snRNP) > accessory protein activities > pre-mRNA-processing protein (LUC7)
Identifier: 16.1.1.1.5.2
Parent bin: RNA processing > pre-RNA splicing > U2-type-intron-specific major spliceosome > U1 small nuclear ribonucleoprotein particle (snRNP) > accessory protein activities
